One subsystem of Vibrio_splendidus_S43_bc38_testmultiplegenomes (TheMEMOLab/SalmonMicrobialGenomeAtlas_SMGA), a genome-scale metabolic model of Vibrio splendidus: 20 reactions and 20 genes.
The model file names no subsystems; reactions are grouped by the subsystem or pathway that their identifiers have in BiGG, VMH, KEGG or MetaCyc, so a group may be only a fragment of its pathway.

- H2O + Phosphoenolpyruvate + D-Arabinose 5-phosphate -> Phosphate + 3-Deoxy-D-manno-octulosonate 8-phosphate in the cytosol. phosphoenolpyruvate D arabinose 5 phosphate C 1 carboxyvinyltransferase phosphate hydrolysing 2 carboxy 2 oxoethyl forming (EC 2.5.1.55, 4.1.2.16), encoded by Vibrio_splendidus_S43_bc38__testmultiplegenomes.RAST.CDS.2518.
- H2O + 3-Deoxy-D-manno-octulosonate 8-phosphate -> Phosphate + 3-Deoxy-D-manno-2-octulosonate in the cytosol. 3 Deoxy D manno octulosonate 8 phosphate 8 phosphohydrolase (EC 3.1.3.45), encoded by Vibrio_splendidus_S43_bc38__testmultiplegenomes.RAST.CDS.344.
- CTP + 3-Deoxy-D-manno-2-octulosonate -> H+ + Diphosphate + CMP-3-deoxy-D-manno-octulosonate in the cytosol. CTP 3 deoxy D manno octulosonate cytidylyltransferase (EC 2.7.7.38), encoded by Vibrio_splendidus_S43_bc38__testmultiplegenomes.RAST.CDS.2186.
- CMP-3-deoxy-D-manno-octulosonate + 2,3,2'3'-Tetrakis(beta-hydroxymyristoyl)-D-glucosaminyl-1,6-beta-D-glucosamine 1,4'-bisphosphate <-> H+ + CMP + KDO-lipid IV(A) in the cytosol. CMP 3 deoxy D manno oct 2 ulosonate lipid IVA 3 deoxy D manno oct 2 ulosonate transferase (EC 2.4.99.12), encoded by Vibrio_splendidus_S43_bc38__testmultiplegenomes.RAST.CDS.3091.
- CMP-3-deoxy-D-manno-octulosonate + KDO-lipid IV(A) <-> H+ + CMP + KDO(2)-lipid IV(A) in the cytosol. CMP 3 deoxy D manno oct 2 ulosonate KDO lipid IVA 3 deoxy D manno oct 2 ulosonate transferase (EC 2.4.99.13), encoded by Vibrio_splendidus_S43_bc38__testmultiplegenomes.RAST.CDS.3091.
- KDO(2)-lipid IV(A) + Dodecanoyl-ACP (n-C12:0ACP) -> ACP + KDO(2)-lipid IV(A) with laurate in the cytosol. R05146 (EC 2.3.1.-, 2.3.1.241), encoded by Vibrio_splendidus_S43_bc38__testmultiplegenomes.RAST.CDS.3105.
- Myristoyl-ACP (n-C14:0ACP) + KDO(2)-lipid IV(A) with laurate -> ACP + KDO(2)-lipid (A) in the cytosol. R05075 (EC 2.3.1.-), encoded by Vibrio_splendidus_S43_bc38__testmultiplegenomes.RAST.CDS.3077.
- ATP + KDO-lipid IV(A) -> H+ + ADP + 4-O-Phospho-alpha-Kdo-(2->6)-lipid IVA in the cytosol. ATP KDO lipid IVA 3 deoxy alpha D manno oct 2 ulopyranose 4 phosphotransferase (EC 2.7.1.166), encoded by Vibrio_splendidus_S43_bc38__testmultiplegenomes.RAST.CDS.3093.
- Sedoheptulose 7-phosphate <-> D-Glycero-D-manno-heptose 7-phosphate in the cytosol. D glycero beta D manno heptose 7 phosphate aldose ketose isomerase (EC 5.3.1.28), encoded by Vibrio_splendidus_S43_bc38__testmultiplegenomes.RAST.CDS.756.
- ATP + D-Glycero-D-manno-heptose 7-phosphate -> H+ + ADP + D-Glycero-D-manno-heptose 1,7-bisphosphate in the cytosol. ATP D glycero beta D manno heptose 7 phosphate 1 phosphotransferase (EC 2.7.1.167), encoded by Vibrio_splendidus_S43_bc38__testmultiplegenomes.RAST.CDS.2833 or Vibrio_splendidus_S43_bc38__testmultiplegenomes.RAST.CDS.2833.
- H2O + D-Glycero-D-manno-heptose 1,7-bisphosphate -> Phosphate + D-Glycero-D-manno-heptose 1-phosphate in the cytosol. D glycero beta D manno heptose 1 7 bisphosphate 7 phosphohydrolase (EC 3.1.3.82), encoded by Vibrio_splendidus_S43_bc38__testmultiplegenomes.RAST.CDS.695.
- ATP + D-Glycero-D-manno-heptose 1-phosphate -> Diphosphate + ADP-D-glycero-D-manno-heptose in the cytosol. ATP D glycero beta D manno heptose 1 phosphate adenylyltransferase (EC 2.7.7.70), encoded by Vibrio_splendidus_S43_bc38__testmultiplegenomes.RAST.CDS.2833 or Vibrio_splendidus_S43_bc38__testmultiplegenomes.RAST.CDS.2833.
- ADP-D-glycero-D-manno-heptose <-> ADP-L-glycero-D-manno-heptose in the cytosol. ADP D glycero D manno heptose 6 epimerase (EC 5.1.3.20), encoded by Vibrio_splendidus_S43_bc38__testmultiplegenomes.RAST.CDS.3076.
- H+ + UDP-N-acetyl-D-glucosamine + (R)-3-Hydroxytetradecanoyl-[acyl-carrier protein] -> UDP-3-O-(3-hydroxytetradecanoyl)-N-acetylglucosamine + ACP in the cytosol. 3 Hydroxytetradecanoly acyl carrier protein UDP N acetyl glucosamine 3 O 3 hydroxytetradecanoyltransferase (EC 2.3.1.129), encoded by Vibrio_splendidus_S43_bc38__testmultiplegenomes.RAST.CDS.738 or (Vibrio_splendidus_S43_bc38__testmultiplegenomes.RAST.CDS.2483 or Vibrio_splendidus_S43_bc38__testmultiplegenomes.RAST.CDS.1024 or Vibrio_splendidus_S43_bc38__testmultiplegenomes.RAST.CDS.2484).
- H2O + UDP-3-O-(3-hydroxytetradecanoyl)-N-acetylglucosamine <-> Acetate + UDP-3-O-(3-hydroxytetradecanoyl)-D-glucosamine in the cytosol. UDP 3 O 3R 3 hydroxymyristoyl N acetylglucosamine amidohydrolase (EC 3.5.1.108), encoded by Vibrio_splendidus_S43_bc38__testmultiplegenomes.RAST.CDS.2796.
- UDP-3-O-(3-hydroxytetradecanoyl)-D-glucosamine + (R)-3-Hydroxytetradecanoyl-[acyl-carrier protein] -> UDP-2,3-bis(3-hydroxytetradecanoyl)glucosamine + ACP in the cytosol. 3R 3 hydroxymyristoyl acyl carrier protein UDP 3 O 3R 3 hydroxymyristoyl alpha D glucosamine N acetyltransferase (EC 2.3.1.191), encoded by Vibrio_splendidus_S43_bc38__testmultiplegenomes.RAST.CDS.736.
- H2O + UDP-2,3-bis(3-hydroxytetradecanoyl)glucosamine -> 2 H+ + UMP + 2,3-Bis(3-hydroxytetradecanoyl)-beta-D-glucosaminyl 1-phosphate in the cytosol. UDP 2 3 bis3R 3 hydroxymyristoyl alpha D glucosamine 2 3 bis3R 3 hydroxymyristoyl beta D glucosaminyl 1 phosphate phosphohydrolase (EC 3.6.1.54), encoded by Vibrio_splendidus_S43_bc38__testmultiplegenomes.RAST.CDS.2144.
- UDP-2,3-bis(3-hydroxytetradecanoyl)glucosamine + 2,3-Bis(3-hydroxytetradecanoyl)-beta-D-glucosaminyl 1-phosphate <-> UDP + Lipid A Disaccharide in the cytosol. UDP 2 3 bis3 hydroxytetradecanoylglucosamine 2 3 bis 3 hydroxytetradecanoyl alpha D glucosaminyl 1 phosphate 2 3 bis3 hydroxytetradecanoyl glucosaminyltransferase (EC 2.4.1.182), encoded by Vibrio_splendidus_S43_bc38__testmultiplegenomes.RAST.CDS.739.
- ATP + Lipid A Disaccharide -> H+ + ADP + 2,3,2'3'-Tetrakis(beta-hydroxymyristoyl)-D-glucosaminyl-1,6-beta-D-glucosamine 1,4'-bisphosphate in the cytosol. ATP 2 3 2 3 tetrakis3 hydroxytetradecanoyl D glucosaminyl beta D 1 6 glucosaminyl alpha phosphate 4 O phosphotransferase (EC 2.7.1.130), encoded by Vibrio_splendidus_S43_bc38__testmultiplegenomes.RAST.CDS.2188.
- Sedoheptulose 7-phosphate <-> (5R)-5-[(1R)-1-hydroxy-2-(phosphonatooxy)ethyl]-alpha-D-lyxopyranose in the cytosol. D glycero alpha D manno heptose 7 phosphate aldose ketose isomerase (EC 5.3.1.28), encoded by Vibrio_splendidus_S43_bc38__testmultiplegenomes.RAST.CDS.756.

Subsystem: Lipopolysaccharide biosynthesis